EMBL GEMs Tepidimonas taiwanensis VT154 175: Vitamins and Cofactor Biosynthesis
Organism: Tepidimonas taiwanensis VT154 175
6 reactions and 4 genes.
The model file names no subsystems; reactions are grouped by the subsystem or pathway that their identifiers have in BiGG, VMH, KEGG or MetaCyc, so a group may be only a fragment of its pathway.

1. Acyl Carrier Protein Synthase, EC 3.6.1.-
   CoA + H2O -> 2 H+ + Pantetheine 4'-phosphate + Adenosine 3',5'-bisphosphate  (cytosol)
   Genes: WP_043699133.1

2. Hydroxymethylpyrimidine kinase (CTP)
   4-Amino-5-hydroxymethyl-2-methylpyrimidine + CTP -> 4-Amino-2-methyl-5-phosphomethylpyrimidine + CDP + H+  (cytosol)
   Genes: WP_082007716.1

3. Hydroxymethylpyrimidine kinase (UTP)
   4-Amino-5-hydroxymethyl-2-methylpyrimidine + UTP -> 4-Amino-2-methyl-5-phosphomethylpyrimidine + H+ + UDP  (cytosol)
   Genes: WP_082007716.1

4. Hydroxymethylpyrimidine kinase (GTP)
   4-Amino-5-hydroxymethyl-2-methylpyrimidine + GTP -> 4-Amino-2-methyl-5-phosphomethylpyrimidine + GDP + H+  (cytosol)
   Genes: WP_082007716.1

5. 2C-methyl-D-erythritol 2,4 cyclodiphosphate dehydratase
   2-C-methyl-D-erythritol 2,4-cyclodiphosphate + H+ + Ferredoxin (reduced form 4:2) -> 1-hydroxy-2-methyl-2-(E)-butenyl 4-diphosphate + H2O + Ferredoxin (oxidized form 4:2)  (cytosol)
   Genes: WP_052231625.1

6. Phosphopantothenate-cysteine ligase, EC 6.3.2.5
   D-4'-Phosphopantothenate + CTP + L-Cysteine -> N-((R)-4-Phosphopantothenoyl)-L-cysteine + CDP + H+ + Phosphate  (cytosol)
   Genes: WP_043699053.1